L-phenylalanine biosynthesis in Metarhizium brunneum

Class: Amino-acid biosynthesis. Proteins placed by automatic annotation (unreviewed entries).

Sub-pathway: phenylpyruvate from prephenate
Step 1 of 1: prephenate dehydratase (EC 4.2.1.51). Genes: G6M90_00g087400 (A0A7D5Z8I3)
  prephenate + H(+) = 3-phenylpyruvate + CO2 + H2O [RHEA:21648]
